EMBL GEMs Flavobacterium indicum GPTSA100 9 DSM 17447, a genome-scale metabolic model of Flavobacterium indicum GPTSA100 9 DSM 17447: subsystems with one or two reactions
The model file names no subsystems; reactions are grouped by the subsystem or pathway that their identifiers have in BiGG, VMH, KEGG or MetaCyc, so a group may be only a fragment of its pathway.

Urea cycle and metabolism of amino groups
1. 4-Aminobutyraldehyde:NAD+ oxidoreductase, EC 1.2.1.3
   4-Aminobutanal + H2O + NADP+ -> 4-Aminobutanoate + 2 H+ + NADPH  (cytosol)
   Genes: WP_014388158.1

Aminosugars metabolism
1. Phosphoacetylglucosamine mutase, EC 5.4.2.3
   N-Acetyl-D-glucosamine 6-phosphate <-> N-Acetyl-D-glucosamine 1-phosphate  (cytosol)

Propanoate metabolism
1. Acetyl-CoA synthase (propionate), EC 6.2.1.17
   ATP + CoA + Propionate (n-C3:0) -> AMP + Propanoyl-CoA + Diphosphate  (cytosol)
   Genes: WP_014388463.1
2. Propionyl-CoA carboxylase, EC 6.4.1.3
   ATP + Bicarbonate + Propanoyl-CoA -> ADP + H+ + (S)-Methylmalonyl-CoA + Phosphate  (cytosol)
   Genes: WP_014388994.1 or (WP_014388200.1 and WP_014388996.1) or (WP_014388994.1 and WP_014388996.1)

Nucleotides
1. Adenylate kinase (d form)
   DAMP + DATP <-> 2 DADP  (cytosol)
   Genes: WP_014387674.1

IMP Biosynthesis
1. Phosphoribosylaminoimidazole carboxylase, EC 4.1.1.21
   5-amino-1-(5-phospho-D-ribosyl)imidazole + CO2 <-> 5-amino-1-(5-phospho-D-ribosyl)imidazole-4-carboxylate + H+  (cytosol)
   Genes: WP_014387671.1 and WP_041252186.1

Amino Acid Metabolism
1. L-alanine dehydrogenase, EC 1.4.1.1
   L-Alanine + H2O + NAD+ -> H+ + NADH + Ammonium + Pyruvate  (cytosol)
   Genes: WP_014388499.1
2. PUTA3, EC 1.2.1.88
   L-Glutamate 5-semialdehyde + H2O + NAD+ -> L-Glutamate + 2 H+ + NADH  (cytosol)
   Genes: WP_014388441.1

Stickland Reaction
1. D-alanine transaminase, EC 2.6.1.21
   2-Oxoglutarate + D-Alanine <-> D-Glutamate + Pyruvate  (cytosol)
   Genes: WP_014388584.1

Glycerolipid metabolism
1. Alcohol dehydrogenase  glycerol  NADP, EC 1.1.1.72
   D-Glyceraldehyde + H+ + NADPH -> Glycerol + NADP+  (cytosol)
   Genes: WP_014387221.1
2. D-Glyceraldehyde dehydrogenase, EC 1.2.1.3
   D-Glyceraldehyde + H2O + NAD+ -> (R)-Glycerate + 2 H+ + NADH  (cytosol)
   Genes: WP_014388158.1

Sulfur metabolism
1. FMNH2 dependent monooxygenase
   Reduced FMN + O2 + Taurine -> Aminoacetaldehyde + FMN + H+ + H2O + Sulfite  (cytosol)
2. Aminoacetaldehyde oxidation
   Aminoacetaldehyde + H2O + NAD+ -> Glycine + 2 H+ + NADH  (cytosol)
   Genes: WP_014388158.1

Starch metabolism
1. Amylose hydrolysis by alpha-1,4-amylase
   199 H2O + Amylose (n=300 repeat units, alpha-1,4-glc) -> 100 D-Glucose + 100 Maltose  (extracellular space)
   Genes: WP_014387359.1

Phenylalanine, tyrosine and tryptophan biosynthesis
1. Anthranilate synthase 2, EC 4.1.3.27
   Chorismate + Ammonium -> Anthranilate + H+ + H2O + Pyruvate  (cytosol)
   Genes: WP_014388539.1 and WP_014388540.1

Purine metabolism
1. Deoxyadenosine kinase, EC 2.7.1.76
   ATP + Deoxyadenosine -> ADP + DAMP + H+  (cytosol)
   Genes: WP_014387593.1
2. Deoxyguanosine kinase, EC 2.7.1.113, 2.7.1.145, 2.7.1.74
   ATP + Deoxyguanosine -> ADP + DGMP + H+  (cytosol)
   Genes: WP_014389437.1

Other Amino Acid Metabolism
1. D amino acid oxidase, EC 1.4.3.3
   D-Alanine + H2O + O2 -> Hydrogen peroxide + Ammonium + Pyruvate  (cytosol)
   Genes: WP_014389299.1

Folate biosynthesis
1. Dihydroneopterin aldolase
   Dihydroneopterin -> Glycolaldehyde + 2 Amino 4 hydroxy 6 hydroxymethyl 7 8 dihydropteridine  (cytosol)
2. Dihydropteroate synthase
   4-Aminobenzoate + 2 Amino 4 hydroxy 6 hydroxymethyl 7 8 dihydropteridine -> Dihydropteroate + H2O  (cytosol)
   Genes: WP_041251982.1

Tetrahydrobiopterin
1. 6,7-dihydropteridine reductase, EC 1.5.1.34
   H+ + NADH + 6,7-Dihydrobiopterin -> NAD+ + Tetrahydrobiopterin  (cytosol)

Polyprenyl Metabolism
1. Decaprenyl synthase, EC 2.5.1.91
   Farnesyl diphosphate + 7 Isopentenyl diphosphate -> 7 Diphosphate + All trans Decaprenyl diphosphate  (cytosol)
   Genes: WP_014387518.1
2. Undecaprenyl-diphosphate synthase
   Isopentenyl diphosphate + All trans Decaprenyl diphosphate -> Diphosphate + Undecaprenyl diphosphate  (cytosol)
   Genes: WP_014387518.1

Carbohydrates and related molecules
1. FORAMD, EC 3.5.1.49
   H2O + Formamide -> Formate + Ammonium  (cytosol)
2. B phosphoglucomutase, EC 5.4.2.6
   Beta D glucose 6 phosphate <-> Beta D Glucose 1 phosphate  (cytosol)
   Genes: WP_014387356.1

Central Metabolism
1. 3-oxoacid CoA-transferase (Succinyl-CoA: acetoacetate), EC 2.8.3.5
   Acetoacetate + Succinyl-CoA -> Acetoacetyl-CoA + Succinate  (cytosol)
   Genes: WP_014389748.1 or WP_014389750.1 or (WP_014389748.1 and WP_014389750.1)
2. Fumarate reductase / succinate dehydrogenase (irreversible) (periplasmic, membrane potential dissipating)
   Menaquinone 8 [cytosol] + Succinate [cytosol] + 2 H+ [periplasm] -> Fumarate [cytosol] + 2 H+ [cytosol] + Menaquinol 8 [cytosol]
   Genes: WP_014389697.1 and WP_014389698.1 and WP_041252127.1

Galactose metabolism
1. Beta-glucuronidase (tryptophanyl)
   H2O + Tryptophanyl-beta-D-glucuronide -> D-Glucuronate + H+ + L-Tryptophan  (cytosol)
2. Glucuronosyltransferase (tryptophanyl)
   L-Tryptophan + UDP-D-glucuronate <-> UDP + Tryptophanyl-beta-D-glucuronide  (cytosol)

Glyoxylate and dicarboxylate metabolism
1. Glycine oxidase, EC 1.4.3.19, 1.4.3.3
   Glycine + H2O + O2 -> Glyoxylate + Hydrogen peroxide + Ammonium  (cytosol)
   Genes: WP_014389299.1
2. Glyoxylate oxidase
   Glyoxylate + H2O + NAD+ -> 2 H+ + NADH + Oxalate  (cytosol)
   Genes: WP_014388158.1

Glycogen Metabolism
1. Glycogen hydrolysis by samylases
   1124 H2O + Glycogen (n=1500 repeat units) (glc alpha 1,4/6 glc) -> 750 D-Glucose + 375 Maltose  (extracellular space)
   Genes: WP_014387359.1

Glutathione metabolism
1. Glutathione peridoxase, EC 1.11.1.9
   2 Reduced glutathione + Hydrogen peroxide -> Oxidized glutathione + 2 H2O  (cytosol)
   Genes: WP_014388188.1 or WP_014389059.1

Butanoate metabolism
1. HCO3 equilibration reaction, EC 4.2.1.1
   CO2 + H2O <-> H+ + Bicarbonate  (cytosol)
   Genes: WP_014388181.1 or WP_014388182.1 or WP_014388183.1 (can also be spontaneous)

Terpenoid backbone biosynthesis
1. Hydroxymethylglutaryl-CoA lyase, EC 4.1.3.4
   Hydroxymethylglutaryl CoA -> Acetoacetate + Acetyl-CoA  (cytosol)
   Genes: WP_014387885.1

Citrate cycle (TCA cycle)
1. Isocitrate dehydrogenase (NAD), EC 1.1.1.41
   Isocitrate + NAD+ <-> 2-Oxoglutarate + CO2 + NADH  (cytosol)
   Genes: WP_014388663.1

Fatty acid elongation
1. B-ketoacyl synthetase (palmitate, n-C16:0), EC 2.3.1.85
   Acetyl-CoA + 20 H+ + 7 Malonyl-CoA + 14 NADPH -> 7 CO2 + 8 CoA + 6 H2O + Hexadecanoate (n-C16:0) + 14 NADP+  (cytosol)
   Genes: WP_014387658.1 and WP_014389718.1

Starch and sucrose metabolism
1. Alpha glucosidase, EC 3.2.1.20
   H2O + Maltose -> 2 D-Glucose  (cytosol)
   Genes: WP_014387359.1
2. Maltose phosphorylase, EC 2.4.1.8
   Maltose + Phosphate -> D-Glucose + Beta D Glucose 1 phosphate  (cytosol)
   Genes: WP_014387357.1

1 2 Propanediol Catabolism
1. Methylmalonate-semialdehyde dehydrogenase (propanol), EC 1.2.1.87
   CoA + NAD+ + Propanal <-> H+ + NADH + Propanoyl-CoA  (cytosol)

Wood Ljungadhl Pathway
1. 5,10-methylenetetrahydrofolate reductase (Ferredoxin) Electron bifurcating
   H+ + 5,10-Methylenetetrahydrofolate + 2 NADH + Ferredoxin (oxidized form 4:2) <-> 5-Methyltetrahydrofolate + 2 NAD+ + Ferredoxin (reduced form 4:2)  (cytosol)

Other
1. Ammomnium proton dissociation
   H+ + Ammonia <-> Ammonium  (cytosol)
   Genes: none (spontaneous)

Biomass and maintenance functions
1. Nucleoside-triphosphatase (ATP), EC 3.6.4.9
   ATP + H2O -> ADP + H+ + Phosphate  (cytosol)
   Genes: WP_014387643.1 or WP_014388785.1 or WP_014389063.1
2. ATP maintenance requirement, EC 3.6.1.15, 3.6.1.3, 3.6.1.5
   ATP + H2O -> ADP + H+ + Phosphate  (cytosol)
   Genes: none (spontaneous)

Nitrite metabolism
1. NTRARz
   Nitrate + Reduced thioredoxin -> H2O + Nitrite + Oxidized thioredoxin  (cytosol)
   Genes: WP_014387968.1

Gluconeogenesis
1. Pyruvate dehydrogenase (lipoamide), EC 1.2.4.1
   H+ + Pyruvate + Lipoamide -> CO2 + S-Acetyldihydrolipoamide  (cytosol)
   Genes: WP_014388561.1 or WP_014388638.1
2. Pyruvate dehydrogenase (dihydrolipoamide) reversible, EC 2.3.1.12
   CoA + S-Acetyldihydrolipoamide <-> Acetyl-CoA + Dihydrolipoamide  (cytosol)

Homogentisate Pathway
1. L-Phenylalanine,tetrahydrobiopterin:oxygen oxidoreductase (4-hydroxylating) Phenylalanine, tyrosine and tryptophan biosynthesis EC:1.14.16.1
   O2 + L-Phenylalanine + Tetrahydrobiopterin -> H2O + L-Tyrosine + 6,7-Dihydrobiopterin  (cytosol)
   Genes: WP_014389239.1

Respiration
1. Polyphosphate kinase
   ATP + Diphosphate -> ADP + Inorganic triphosphate  (cytosol)
   Genes: WP_014387992.1 or WP_014388405.1
2. Polyphosphate kinase
   ATP + Phosphate -> ADP + Diphosphate  (cytosol)
   Genes: WP_014387992.1 or WP_014388405.1

Redox Metabolism
1. Peroxidase (multiple substrates), EC 1.11.1.7
   Hydrogen peroxide + Methanol -> Formaldehyde + 2 H2O  (cytosol)
   Genes: WP_041252111.1

Vitamin B6 metabolism
1. Pyridoxine oxidase, EC 1.4.3.5
   O2 + Pyridoxine -> Hydrogen peroxide + Pyridoxal  (cytosol)
   Genes: WP_041252033.1

Pyridoxine Metabolism
1. Pyridoxal oxidase, EC 1.4.3.5
   2 Hydrogen peroxide + Pyridoxamine -> 2 H2O + Ammonium + 0.5 O2 + Pyridoxal  (cytosol)
   Genes: WP_041252033.1

Cofactor Metabolism
1. SHCHCS
   Isochorismate + Succinic semialdehyde -> 2-Succinyl-6-hydroxy-2,4-cyclohexadiene-1-carboxylate + Pyruvate  (cytosol)

Phosphate and sulfur
1. Sulfite reductase  NADPH2, EC 1.8.1.2
   4 H+ + 3 NADPH + Sulfite -> 3 H2O + Hydrogen sulfide + 3 NADP+  (cytosol)
   Genes: WP_014388790.1

Lipopolysaccharide biosynthesis
1. DTDP-4-dehydrorhamnose reductase, EC 1.1.1.133
   DTDP-L-rhamnose + NADP+ <-> DTDP-4-dehydro-6-deoxy-L-mannose + H+ + NADPH  (cytosol)
   Genes: WP_014389788.1

Cofactor and Prosthetic Group Metabolism
1. Hydrogen peroxide reductase (thioredoxin), EC 1.11.1.16
   Hydrogen peroxide + Reduced thioredoxin -> 2 H2O + Oxidized thioredoxin  (cytosol)
   Genes: (WP_014387451.1 and WP_014389049.1) or (WP_014389049.1 and WP_014389119.1) or (WP_014389049.1 and WP_014389168.1) or (WP_014389049.1 and WP_014389486.1)

Aminosugar metabolism
1. UDP-N-acetyl-D-glucosamine 2-epimerase (Hydrolysis), EC 5.1.3.7
   H2O + UDP-N-acetyl-D-glucosamine -> N-Acetyl-D-mannosamine + H+ + UDP  (cytosol)
   Genes: WP_014387793.1 or WP_014387808.1

UREA CYCLE
1. Urease, EC 3.5.1.5
   2 H+ + H2O + Urea -> CO2 + 2 Ammonium  (cytosol)